EMBL GEMs Azospirillum thiophilum BV S: Transport
Organism: Azospirillum thiophilum BV S
76 reactions and 93 genes.
The model file names no subsystems; reactions are grouped by the subsystem or pathway that their identifiers have in BiGG, VMH, KEGG or MetaCyc, so a group may be only a fragment of its pathway.

- H+ [extracellular space] + 2 Hydroxymethyl phenol [extracellular space] <-> H+ [cytosol] + 2 Hydroxymethyl phenol [cytosol]. 2  hydroxymethyl phenol transport inout via proton symport, no gene assigned.
- 4-Hydroxy-L-threonine [extracellular space] <-> 4-Hydroxy-L-threonine [periplasm]. 4-hydroxy-L-threonine transport, encoded by WP_045585062.1.
- L Arabinitol [extracellular space] <-> L Arabinitol [cytosol]. L arabinitol transport via passive diffusion, no gene assigned.
- ATP [cytosol] + H2O [cytosol] + L-Alanine [extracellular space] -> ADP [cytosol] + L-Alanine [cytosol] + H+ [cytosol] + Phosphate [cytosol]. L-alanine transport via ABC system, encoded by (WP_045583515.1 and WP_045583516.1 and WP_045583517.1 and WP_045585061.1 and WP_045585778.1) or (WP_045583517.1 and WP_045584756.1 and WP_045584758.1 and WP_045585626.1 and WP_082108836.1).
- L-Aspartate [extracellular space] + H+ [extracellular space] <-> L-Aspartate [cytosol] + H+ [cytosol]. L aspartate reversible transport via proton symport, encoded by WP_045582999.1.
- R R 2 3 Butanediol [cytosol] <-> R R 2 3 Butanediol [extracellular space]. R R  butanediol transport, no gene assigned.
- Cadmium [cytosol] + H+ [extracellular space] + Potassium [extracellular space] -> H+ [cytosol] + Potassium [cytosol] + Cadmium [extracellular space]. Cadminum transport out via antiport, encoded by WP_045582127.1.
- Phosphoenolpyruvate [cytosol] + Cellobiose [extracellular space] -> Pyruvate [periplasm] + 6pgg c [cytosol]. Cellobiose transport via PEP:Pyr PTS, no gene assigned.
- ATP [cytosol] + H2O [cytosol] + Choline [extracellular space] -> ADP [cytosol] + Choline [cytosol] + H+ [cytosol] + Phosphate [cytosol]. Choline transport via ABC system, encoded by WP_045586035.1 and WP_045586248.1 and WP_045586249.1 and WP_045586250.1.
- ATP [cytosol] + H2O [cytosol] + Choline sulfate [extracellular space] -> ADP [cytosol] + H+ [cytosol] + Phosphate [cytosol] + Choline sulfate [cytosol]. Choline sulfate transport in via ABC system, no gene assigned.
- Citrate [extracellular space] + H+ [extracellular space] + Nickel [extracellular space] -> Citrate [cytosol] + H+ [cytosol] + Nickel [cytosol]. Citrate transport in via Ni complex, no gene assigned.
- Calcium [extracellular space] + Citrate [extracellular space] + H+ [extracellular space] -> Calcium [cytosol] + Citrate [cytosol] + H+ [cytosol]. Citrate transport in via Ca complex, encoded by WP_045585201.1.
- Co2+ [cytosol] <-> Co2+ [extracellular space]. Cobalt (Co+2) transport via diffusion (extracellular to cytoplasm), encoded by WP_045585035.1.
- H+ [extracellular space] + Chromate [cytosol] -> H+ [cytosol] + Chromate [extracellular space]. Chromate transport out via proton antiport, no gene assigned.
- H+ [extracellular space] + Diacetyl [cytosol] -> H+ [cytosol] + Diacetyl [extracellular space]. Diacetyl transport out via proton antiport, no gene assigned.
- 1-deoxy-D-xylulose [extracellular space] <-> 1-deoxy-D-xylulose [periplasm]. 1-deoxy-d-xyluose transport, encoded by WP_045585062.1.
- Ethanolamine [extracellular space] + H+ [extracellular space] -> Ethanolamine [cytosol] + H+ [cytosol]. Ethanolamine transport inout via proton symport, encoded by WP_045583904.1.
- ATP [cytosol] + H2O [cytosol] + Fe2+ [extracellular space] -> ADP [cytosol] + Fe2+ [cytosol] + H+ [cytosol] + Phosphate [cytosol]. Iron (II) transport via ABC system, encoded by WP_045580889.1 or (WP_045585603.1 and WP_052710214.1).
- ATP [cytosol] + H2O [cytosol] + Fe3+ [extracellular space] -> ADP [cytosol] + Fe3+ [cytosol] + H+ [cytosol] + Phosphate [cytosol]. Iron (III) transport via ABC system (EC 3.6.3.30), encoded by WP_045585603.1 and WP_052710214.1.
- Phosphoenolpyruvate [cytosol] + D-Fructose [extracellular space] -> D-Fructose 1-phosphate [cytosol] + Pyruvate [cytosol]. D-fructose transport via PEP:Pyr PTS, encoded by WP_045585826.1 or (WP_045586052.1 and WP_045586054.1).
- Fumarate [extracellular space] + H+ [extracellular space] <-> Fumarate [cytosol] + H+ [cytosol]. Fumarate reversible transport via symport, encoded by WP_045584721.1.
- D-Galactonate [extracellular space] + H+ [extracellular space] <-> D-Galactonate [cytosol] + H+ [cytosol]. D-galactonate transport via proton symport, reversible, no gene assigned.
- D-Galactose [extracellular space] + H+ [extracellular space] -> D-Galactose [cytosol] + H+ [cytosol]. D galactose transport in via proton symport, encoded by WP_045583717.1.
- Phosphoenolpyruvate [cytosol] + Galactitol [extracellular space] -> Galactitol 1-phosphate [cytosol] + Pyruvate [cytosol]. Galactitol transport via PEP:Pyr PTS, no gene assigned.
- D-Galacturonate [extracellular space] + H+ [extracellular space] <-> D-Galacturonate [cytosol] + H+ [cytosol]. D-galacturonate transport via proton symport, reversible, encoded by WP_045583122.1.
- D-Glucuronate [extracellular space] + H+ [extracellular space] <-> D-Glucuronate [cytosol] + H+ [cytosol]. D-glucuronate transport via proton symport, reversible, encoded by WP_045583122.1 or WP_045583131.1.
- ATP [cytosol] + H2O [cytosol] + L-Glutamine [extracellular space] -> ADP [cytosol] + L-Glutamine [cytosol] + H+ [cytosol] + Phosphate [cytosol]. L-glutamine transport via ABC system (EC 3.6.3.21), encoded by WP_045582841.1 and WP_045585590.1 and WP_045585591.1.
- ATP [cytosol] + H2O [cytosol] + L-Glutamate [extracellular space] -> ADP [cytosol] + L-Glutamate [cytosol] + H+ [cytosol] + Phosphate [cytosol]. L-glutamate transport via ABC system (EC 3.6.3.21), encoded by WP_045585143.1 and WP_045585334.1.
- L-Glutamate [extracellular space] + H+ [extracellular space] <-> L-Glutamate [cytosol] + H+ [cytosol]. L glutamate transport via proton symport  reversible, encoded by WP_045582999.1.
- L-Glutamate [extracellular space] + Sodium [extracellular space] -> L-Glutamate [cytosol] + Sodium [cytosol]. Na+/glutamate symport, encoded by WP_045582999.1.
- ATP [cytosol] + H2O [cytosol] + Glycine [periplasm] -> ADP [cytosol] + Glycine [cytosol] + H+ [cytosol] + Phosphate [cytosol]. Glycine transport via ABC system, encoded by WP_045582152.1 and WP_045582153.1 and WP_045582154.1 and WP_045582681.1.
- ATP [cytosol] + H2O [cytosol] + Glycine betaine [extracellular space] -> ADP [cytosol] + Glycine betaine [cytosol] + H+ [cytosol] + Phosphate [cytosol]. Glycine betaine transport via ABC system, encoded by WP_045586035.1 and WP_045586248.1 and WP_045586249.1 and WP_045586250.1.
- Glycine betaine [extracellular space] + H+ [extracellular space] <-> Glycine betaine [cytosol] + H+ [cytosol]. Glycine betaine transport via proton symport, reversible, no gene assigned.
- ATP [cytosol] + H2O [cytosol] + Glycerol 3-phosphate [extracellular space] -> ADP [cytosol] + Glycerol 3-phosphate [cytosol] + H+ [cytosol] + Phosphate [cytosol]. Sn-Glycerol 3-phosphate transport via ABC system (EC 3.6.3.20), encoded by WP_045581884.1 and WP_045581885.1 and WP_045581886.1 and WP_045581887.1.
- H+ [extracellular space] + Hexadecanoate (n-C16:0) [extracellular space] -> H+ [cytosol] + Hexadecanoate (n-C16:0) [cytosol]. Hexadecanoate transport via proton symport, encoded by WP_045580605.1.
- H+ [periplasm] + Hexadecanoate (n-C16:0) [periplasm] -> H+ [cytosol] + Hexadecanoate (n-C16:0) [cytosol]. Hexadecanoate transport via proton symport, encoded by WP_045580605.1 or WP_045581489.1.
- ATP [cytosol] + H2O [cytosol] + Hexanesulfonate [extracellular space] -> ADP [cytosol] + H+ [cytosol] + Phosphate [cytosol] + Hexanesulfonate [cytosol]. Hexanesulfonate transport via ABC system, encoded by WP_045584907.1 and WP_045584987.1 and WP_045585577.1.
- Hg2+ [extracellular space] <-> Hg2+ [cytosol]. Mercury transport, no gene assigned.
- ATP [cytosol] + H2O [cytosol] + L-Isoleucine [extracellular space] -> ADP [cytosol] + H+ [cytosol] + L-Isoleucine [cytosol] + Phosphate [cytosol]. L-isoleucine transport via ABC system, encoded by (WP_045583515.1 and WP_045583516.1 and WP_045583517.1 and WP_045585061.1 and WP_045585778.1) or (WP_045583517.1 and WP_045584756.1 and WP_045584758.1 and WP_045585626.1 and WP_082108836.1).
- H+ [extracellular space] + Myo-Inositol [extracellular space] <-> H+ [cytosol] + Myo-Inositol [cytosol]. Inositol transport in via proton symport, no gene assigned.
- ATP [cytosol] + H2O [cytosol] + Potassium [extracellular space] -> ADP [cytosol] + H+ [cytosol] + Potassium [cytosol] + Phosphate [cytosol]. Potassium ABC transporter (EC 3.6.3.12), encoded by WP_045582872.1 and WP_045582873.1 and WP_045582874.1.
- ATP [cytosol] + H2O [cytosol] + L-Leucine [extracellular space] -> ADP [cytosol] + H+ [cytosol] + L-Leucine [cytosol] + Phosphate [cytosol]. L-leucine transport via ABC system, encoded by (WP_045583515.1 and WP_045583516.1 and WP_045583517.1 and WP_045585061.1 and WP_045585696.1) or (WP_045583515.1 and WP_045583516.1 and WP_045583517.1 and WP_045585061.1 and WP_045585778.1) or (WP_045583517.1 and WP_045584756.1 and WP_045584758.1 and WP_045585626.1 and WP_082108836.1).
- L-Lactate [cytosol] + H+ [extracellular space] -> H+ [cytosol] + L-Lactate [extracellular space]. L LACt3, encoded by WP_045585138.1.
- L-Lysine [cytosol] + H+ [extracellular space] -> H+ [cytosol] + L-Lysine [extracellular space]. L lysine transport out via proton antiport reversible, encoded by WP_045583509.1.
- H+ [extracellular space] + L-Malate [extracellular space] <-> H+ [cytosol] + L-Malate [cytosol]. L malate reversible transport via proton symport, encoded by WP_045584721.1.
- ATP [cytosol] + H2O [cytosol] + Maltoheptaose [extracellular space] -> ADP [cytosol] + H+ [cytosol] + Maltoheptaose [cytosol] + Phosphate [cytosol]. MALTHPabc, no gene assigned.
- ATP [cytosol] + H2O [cytosol] + Mannotriose (beta-1,4) [extracellular space] -> ADP [cytosol] + H+ [cytosol] + Phosphate [cytosol] + Mannotriose (beta-1,4) [cytosol]. Mannotriose transport via ABC transporter, no gene assigned.
- ATP [cytosol] + H2O [cytosol] + L-Methionine [extracellular space] -> ADP [cytosol] + H+ [cytosol] + L-Methionine [cytosol] + Phosphate [cytosol]. L-methionine transport via ABC system, encoded by WP_045583822.1 and WP_045583823.1 and WP_045584023.1.
- ATP [cytosol] + H2O [cytosol] + Magnesium [extracellular space] -> ADP [cytosol] + H+ [cytosol] + Magnesium [cytosol] + Phosphate [cytosol]. Magnesium transport via ABC system (EC 3.6.3.2), encoded by WP_082109153.1.
- Magnesium [extracellular space] -> Magnesium [cytosol]. Magnesium transport in/out via permease (no H+), encoded by WP_045585035.1 or WP_052710052.1.
- H+ [extracellular space] + Mn2+ [extracellular space] -> H+ [cytosol] + Mn2+ [cytosol]. Manganese transport in via proton symport, encoded by WP_045585640.1.
- ATP [cytosol] + H2O [cytosol] + Molybdate [extracellular space] -> ADP [cytosol] + H+ [cytosol] + Molybdate [cytosol] + Phosphate [cytosol]. Molybdate transport via ABC system (EC 3.6.3.29), encoded by WP_045582693.1.
- ATP [cytosol] + H2O [cytosol] + Methanesulfonate [extracellular space] -> ADP [cytosol] + H+ [cytosol] + Methanesulfonate [cytosol] + Phosphate [cytosol]. Methanesulfonate transport via ABC system, encoded by WP_045584907.1 and WP_045584987.1 and WP_045585577.1.
- H+ [periplasm] + Undecaprenyl diphosphate galactose-rhamnose-mannose-abequose-acetyl [cytosol] -> H+ [cytosol] + Undecaprenyl diphosphate galactose-rhamnose-mannose-abequose-acetyl [periplasm]. O-antigen unit (O5) translocase, no gene assigned.
- Undecaprenyl diphosphate galactose-rhamnose-mannose-abequose-acetyl [periplasm] -> Undecaprenyl diphosphate galactose-rhamnose-mannose-abequose-acetyl [extracellular space]. O-antigen unit (O5) translocase, no gene assigned.
- H+ [extracellular space] + Octadecanoate (n-C18:0) [extracellular space] -> H+ [cytosol] + Octadecanoate (n-C18:0) [cytosol]. Octadecanoate transport via proton symport, encoded by WP_045580605.1.
- H+ [periplasm] + Octadecenoate (n-C18:1) [periplasm] -> H+ [cytosol] + Octadecenoate (n-C18:1) [cytosol]. Octadecenoate transport via proton symport, no gene assigned.
- ATP [cytosol] + H2O [cytosol] + Phosphate [extracellular space] -> ADP [cytosol] + H+ [cytosol] + 2 Phosphate [cytosol]. Phosphate transport via ABC system (EC 3.6.3.27), encoded by WP_082108858.1 or (WP_045584978.1 and WP_045584979.1 and WP_045585273.1 and WP_082109306.1).
- ATP [cytosol] + H2O [cytosol] + L-Proline [extracellular space] -> ADP [cytosol] + H+ [cytosol] + Phosphate [cytosol] + L-Proline [cytosol]. L-proline transport via ABC system, encoded by WP_045582959.1 and WP_045582960.1 and WP_045583049.1.
- ATP [cytosol] + H2O [cytosol] + Putrescine [extracellular space] -> ADP [cytosol] + H+ [cytosol] + Phosphate [cytosol] + Putrescine [cytosol]. Putrescine transport via ABC system (EC 3.6.3.31), encoded by WP_045586237.1 and WP_045586238.1 and WP_045586239.1 and WP_045586240.1.
- Putrescine [cytosol] + Agmatine [periplasm] <-> Agmatine [cytosol] + Putrescine [periplasm]. Agmatine/putrescine antiporter (periplasm), no gene assigned.
- ATP [cytosol] + H2O [cytosol] + D-Ribose [extracellular space] -> ADP [cytosol] + H+ [cytosol] + Phosphate [cytosol] + D-Ribose [cytosol]. D-ribose transport via ABC system (EC 3.6.3.17), encoded by WP_045584808.1 and WP_045584809.1 and WP_045584810.1 and WP_045584811.1.
- H+ [extracellular space] + Shikimate [extracellular space] <-> H+ [cytosol] + Shikimate [cytosol]. SKMt2, encoded by WP_045584744.1.
- H+ [extracellular space] + Sulfate [extracellular space] -> H+ [cytosol] + Sulfate [cytosol]. Sulfate transport in via proton symport, encoded by WP_045582943.1.
- Sulfur [extracellular space] <-> Sulfur [cytosol]. Sulfur diffusion, spontaneous (no gene).
- ATP [cytosol] + H2O [cytosol] + Taurine [extracellular space] -> ADP [cytosol] + H+ [cytosol] + Phosphate [cytosol] + Taurine [cytosol]. Taurine transport via ABC system (EC 3.6.3.36), encoded by WP_045584907.1 and WP_045584987.1 and WP_045585577.1.
- H+ [extracellular space] + Tetradecanoate (n-C14:0) [extracellular space] -> H+ [cytosol] + Tetradecanoate (n-C14:0) [cytosol]. Tetradecanoate transport via proton symport, encoded by WP_045580605.1.
- H+ [extracellular space] + Urate [extracellular space] <-> H+ [cytosol] + Urate [cytosol]. Urate permease, encoded by WP_045583930.1.
- ATP [cytosol] + H2O [cytosol] + L-Valine [extracellular space] -> ADP [cytosol] + H+ [cytosol] + Phosphate [cytosol] + L-Valine [cytosol]. L-valine transport via ABC system, encoded by (WP_045583515.1 and WP_045583516.1 and WP_045583517.1 and WP_045585061.1 and WP_045585778.1) or (WP_045583517.1 and WP_045584756.1 and WP_045584758.1 and WP_045585626.1 and WP_082108836.1).
- H+ [extracellular space] + Xanthine [extracellular space] -> H+ [cytosol] + Xanthine [cytosol]. Xanthine transport in via proton symport, encoded by WP_045583930.1 or WP_052710135.1.
- ATP [cytosol] + H2O [cytosol] + D-Xylose [extracellular space] -> ADP [cytosol] + H+ [cytosol] + Phosphate [cytosol] + D-Xylose [cytosol]. D-xylose transport via ABC system, encoded by (WP_045584801.1 and WP_045584802.1 and WP_045585986.1) or (WP_045582931.1 and WP_045582932.1 and WP_045583750.1 and WP_045583751.1 and WP_045584001.1).
- Zinc [cytosol] + H+ [extracellular space] + Potassium [extracellular space] -> H+ [cytosol] + Potassium [cytosol] + Zinc [extracellular space]. Zinc transport out via antiport, encoded by WP_045582127.1.
- ATP [cytosol] + H2O [cytosol] + Cu2+ [extracellular space] -> ADP [cytosol] + Cu2+ [cytosol] + H+ [cytosol] + Phosphate [cytosol]. Copper transport via ABC system (EC 3.6.3.4), encoded by WP_082109194.1.
- ATP [cytosol] + Cu2+ [cytosol] + H2O [cytosol] -> ADP [cytosol] + H+ [cytosol] + Phosphate [cytosol] + Cu2+ [extracellular space]. Copper export via ATPase (EC 3.6.3.4), encoded by WP_045584101.1 or WP_060721724.1 or WP_082109194.1.
- Formate [extracellular space] + H+ [extracellular space] -> Formate [cytosol] + H+ [cytosol]. Formate transport in via proton symport, encoded by WP_045585792.1 or WP_045585892.1.
- Formate [cytosol] -> Formate [extracellular space]. Formate transport via diffusion, encoded by WP_045585892.1.

Genes: WP_045585062.1, WP_045583515.1, WP_045583516.1, WP_045583517.1, WP_045585061.1, WP_045585778.1, WP_045584756.1, WP_045584758.1, WP_045585626.1, WP_082108836.1, WP_045582999.1, WP_045582127.1, WP_045586035.1, WP_045586248.1, WP_045586249.1, WP_045586250.1, WP_045585201.1, WP_045585035.1, WP_082109194.1, WP_045584101.1, WP_060721724.1, WP_045583904.1, WP_045580889.1, WP_045585603.1, WP_052710214.1, WP_045585792.1, WP_045585892.1, WP_045585826.1, WP_045586052.1, WP_045586054.1, WP_045584721.1, WP_045583717.1, WP_045583122.1, WP_045583131.1, WP_045582841.1, WP_045585590.1, WP_045585591.1, WP_045585143.1, WP_045585334.1, WP_045582152.1, WP_045582153.1, WP_045582154.1, WP_045582681.1, WP_045581884.1, WP_045581885.1, WP_045581886.1, WP_045581887.1, WP_045580605.1, WP_045581489.1, WP_045584907.1, WP_045584987.1, WP_045585577.1, WP_045582872.1, WP_045582873.1, WP_045582874.1, WP_045585696.1, WP_045585138.1, WP_045583509.1, WP_045583822.1, WP_045583823.1, WP_045584023.1, WP_082109153.1, WP_052710052.1, WP_045585640.1, WP_045582693.1, WP_082108858.1, WP_045584978.1, WP_045584979.1, WP_045585273.1, WP_082109306.1, WP_045582959.1, WP_045582960.1, WP_045583049.1, WP_045586237.1, WP_045586238.1, WP_045586239.1, WP_045586240.1, WP_045584808.1, WP_045584809.1, WP_045584810.1, WP_045584811.1, WP_045584744.1, WP_045582943.1, WP_045583930.1, WP_052710135.1, WP_045584801.1, WP_045584802.1, WP_045585986.1, WP_045582931.1, WP_045582932.1, WP_045583750.1, WP_045583751.1, WP_045584001.1